Pantothenate and CoA biosynthesis in Candidatus Methanomethylophilus alvus / Methanoculleus sp. CAG:1088 (metagenomic species pangenome msp_1018)
Subsystem of Gut microbiome atlas model msp_1018, a genome-scale metabolic model of Candidatus Methanomethylophilus alvus / Methanoculleus sp. CAG:1088 (metagenomic species pangenome msp_1018). It holds 10 reactions.
The model file names no subsystems; reactions are grouped by the subsystem or pathway that their identifiers have in BiGG, VMH, KEGG or MetaCyc, so a group may be only a fragment of its pathway.

1. 2-Acetolactate pyruvate-lyase (carboxylating) (rxn00003), EC 2.2.1.6, 4.1.3.18
   2 Pyruvate + H+ -> CO2 + ALCTT  (cytosol)

2. 2,3-Dihydroxy-3-methylbutanoate:NADP+ oxidoreductase (isomerizing) (rxn02186), EC 1.1.1.86
   NADPH + H+ + ALCTT -> NADP + 2,3-Dihydroxy-isovalerate  (cytosol)

3. 2,3-Dihydroxy-3-methylbutanoate hydro-lyase (rxn00898), EC 4.2.1.9
   2,3-Dihydroxy-isovalerate -> H2O + 3-Methyl-2-oxobutanoate  (cytosol)

4. CoA:apo-[acyl-carrier-protein] pantetheinephosphotransferase (rxn06023), EC 2.7.8.7
   CoA + apo-ACP -> Adenosine 3-5-bisphosphate + ACP  (cytosol)

5. ATP:pantothenate 4'-phosphotransferase (rxn12510), EC 2.7.1.33
   ATP + PAN -> ADP + 4-phosphopantothenate  (cytosol)

6. phosphopantothenate-cysteine ligase (rxn09177), EC 6.3.2.5
   CTP + L-Cysteine + 4-phosphopantothenate -> PPi + CMP + (R)-4'-Phosphopantothenoyl-L-cysteine  (cytosol)

7. N-[(R)-4'-Phosphopantothenoyl]-L-cysteine carboxy-lyase (rxn02341), EC 4.1.1.36
   H+ + (R)-4'-Phosphopantothenoyl-L-cysteine -> CO2 + Phosphopantetheine  (cytosol)

8. ATP:pantetheine-4'-phosphate adenylyltransferase (rxn02175), EC 2.7.7.3
   ATP + Phosphopantetheine <-> PPi + Dephospho-CoA  (cytosol)

9. ATP:dephospho-CoA 3'-phosphotransferase (rxn00100), EC 2.7.1.24
   ATP + Dephospho-CoA -> ADP + CoA  (cytosol)

10. Dephospho-CoA nucleotidohydrolase (rxn02176), EC 3.6.1.9
   H2O + Dephospho-CoA -> AMP + Phosphopantetheine  (cytosol)